SHB: predicted functional interactions
Reactome functional interaction network. Organism: Homo sapiens.

SHB has a predicted functional interaction (classifier score) with KIT (0.90), ZAP70 (0.90).